MapMan bin: Protein biosynthesis > ribosome biogenesis > large ribosomal subunit (LSU) > LSU proteome > component RPL36a
Species: Zea mays
Database: MapMan bin assignment (PLAZA 5.0)
Identifier: 17.1.2.1.38
Parent bin: Protein biosynthesis > ribosome biogenesis > large ribosomal subunit (LSU) > LSU proteome

Genes assigned to this bin (4):
LOC100280597, Zm00001eb322940, LOC100284825, Zm00001eb008560
